AGORA2 Paenibacillus sp JDR 2, a genome-scale metabolic model of Paenibacillus sp JDR 2: subsystems with one or two reactions
Reactions are grouped by the subsystem they have in other AGORA2 strains.

- 4-nitrophenyl phosphate(2-) + H2O → H+ + phosphate + 4-Hydroxynitrobenzene, p-Nitrophenol in the cytoplasm. 4-Nitrophenyl phosphate phosphohydrolase (EC 3.1.3.1, 3.1.3.2, 3.1.3.41), encoded by PJDR2_RS05070 or PJDR2_RS05505.
- Benzamide + H2O → benzoate + Ammonium in the cytoplasm. Acylamide aminohydrolase (EC 3.5.1.4), encoded by PJDR2_RS12560.
Subsystem: Aminobenzoate degradation

- D-arabino-6-Phospho-hex-3-ulose ⇌ D-Fructose 6-phosphate in the cytoplasm. 6-phospho-3-hexuloisomerase (EC 5.3.1.27), encoded by PJDR2_RS06220.
- (2R)-O-phospho-3-sulfolactic acid ⇌ H+ + Phosphoenolpyruvate + Sulfite in the cytoplasm. (2R)-O-phospho-3-sulfolactate sulfo-lyase (EC 4.4.1.19), encoded by PJDR2_RS11670.
Subsystem: Methane metabolism

- (2-Aminoethyl)phosphonate + Pyruvate → L-alanine + Phosphonoacetaldehyde in the cytoplasm. 2 aminoethylphosphonate pyruvate transaminase (EC 2.6.1.37), encoded by PJDR2_RS21910.
Subsystem: Phosphonate and phosphinate metabolism

- dTTP + D-Glucose 1-phosphate + H+ → dTDP-glucose(2-) + Diphosphate in the cytoplasm. Glucose-1-Phosphate Thymidylyltransferase (EC 2.7.7.24), encoded by PJDR2_RS27355 or PJDR2_RS07450.
- dTDP-glucose(2-) → dTDP-4-dehydro-6-deoxy-alpha-D-glucose(2-) + H2O in the cytoplasm. DTDPglucose 4, 6-Dehydratase (EC 4.2.1.46), encoded by PJDR2_RS20990 or PJDR2_RS10070 or PJDR2_RS27565 or PJDR2_RS19375 or PJDR2_RS25090.
Subsystem: Nucleotide sugar metabolism

- H2O + Lactulose → D-Fructose + D-Galactose in the cytoplasm. B-galactosidase (Lactulose), encoded by 324057.4.1521_16.peg or 324057.4.1610_12.peg or 324057.4.1671_12.peg or 324057.4.1769_12.peg or 324057.4.2504_12.peg or 324057.4.3570_12.peg or 324057.4.4048_12.peg or 324057.4.4659_12.peg or 324057.4.4960_12.peg or 324057.4.5035_16.peg or 324057.4.5068_15.peg or 324057.4.5080_12.peg or 324057.4.5394_12.peg or 324057.4.5559_12.peg or 324057.4.889_16.peg.
Subsystem: Heparan sulfate degradation

- L-Glutamyl-tRNA(Glu) + H+ + NADPH → L-Glutamate 1-semialdehyde + NADP+ + tRNA (Glu) in the cytoplasm. glutamyl-tRNA reductase (EC 1.2.1.70), encoded by PJDR2_RS22360.
Subsystem: tRNA Charging

- CO2 + H2O ⇌ H+ + Bicarbonate in the cytoplasm. Carboxylic Acid Dissociation (EC 4.2.1.1), encoded by PJDR2_RS13170.
Subsystem: Miscellaneous

- H2O + Isochorismate → 2,3-Dihydro-2,3-dihydroxybenzoate + Pyruvate in the cytoplasm. isochorismatase (EC 3.3.2.1), encoded by PJDR2_RS14850 or PJDR2_RS14985 or PJDR2_RS24785.
- Isochorismate → Pyruvate + Salicylic acid, o-Hydroxybenzoic acid in the cytoplasm. Isochorismate pyruvate-lyase (salicylate-forming) (EC 4.1.99.-), encoded by PJDR2_RS15950.
Subsystem: Biosynthesis of siderophore group nonribosomal peptides

- Isopentenyl diphosphate ⇌ Dimethylallyl diphosphate in the cytoplasm. Isopentenyl-Diphosphate D-Isomerase (EC 5.3.3.2), encoded by PJDR2_RS22480.
Subsystem: Squalene and cholesterol synthesis

- NADH + 2 Nitric oxide + 2 O2 → H+ + NAD+ + 2 Nitrate in the cytoplasm. nitric oxide dioxygenase (EC 1.14.12.17), encoded by PJDR2_RS27595 or PJDR2_RS29995.
- NADPH + 2 Nitric oxide + 2 O2 → H+ + NADP+ + 2 Nitrate in the cytoplasm. nitric oxide dioxygenase (EC 1.14.12.17), encoded by PJDR2_RS29995 or PJDR2_RS27595.
Subsystem: Nitrogen metabolism

- 2-Methylnaphthalene + Fumarate → Naphthyl-2-methyl-succinic acid in the cytoplasm. Spore photoproduct lyase (EC 4.1.99.-), encoded by PJDR2_RS15950.
Subsystem: Naphthalene degradation

- H2O + Phosphonoacetaldehyde → Acetaldehyde + phosphate in the cytoplasm. phosphonoacetaldehyde hydrolase (EC 3.11.1.1), encoded by PJDR2_RS21915.
Subsystem: Aminophosphonate metabolism

- H2O + Diphosphate → H+ + 2 phosphate in the cytoplasm. Inorganic Diphosphatase (EC 3.6.1.1), encoded by PJDR2_RS00880 or PJDR2_RS10470.
Subsystem: Oxidative phosphorylation

- ATP + Lipoate ⇌ lipoyl-AMP(1-) + Diphosphate in the cytoplasm. RE1944 (EC 2.3.1.65), encoded by PJDR2_RS11080.
Subsystem: Lipoate metabolism

- ATP + H2O + Selenide → AMP + phosphate + Selenophosphate in the cytoplasm. Selenophosphate Synthase (EC 2.7.9.3), encoded by PJDR2_RS20895.
Subsystem: Selenoamino acid metabolism

- H2O + Peptide-L-methionine + Oxidized thioredoxin ⇌ Peptide-L-methionine (R)-S-oxide + Reduced thioredoxin in the cytoplasm. Peptide-methionine thioredoxin-disulfide S-oxidoreductase, encoded by PJDR2_RS04400.
Subsystem: Others